AGORA2 Collinsella aerofaciens ERR2230078: Vitamin B12 metabolism
Organism: Collinsella aerofaciens ERR2230078
24 reactions and 10 genes.

- ATP + Cobinamide + H+ ⇌ Adenosyl cobinamide + triphosphate(5-) in the cytosol. Cobinamide adenyltransferase (EC 2.5.1.17), encoded by ERR2230078.contigs.RAST.CDS.1158.
- Adenosyl cobinamide + ATP → Adenosyl cobinamide phosphate + ADP + H+ in the cytosol. Adenosyl cobinamide kinase (EC 2.7.1.156), encoded by ERR2230078.contigs.RAST.CDS.1152.
- Adenosyl cobinamide phosphate + GTP + H+ → Adenosine-GDP-cobinamide + Diphosphate in the cytosol. Adenosyl cobinamide phosphate guanyltransferase (EC 2.7.1.156), encoded by ERR2230078.contigs.RAST.CDS.1152.
- Adenosine-GDP-cobinamide + N1-(alpha-D-ribosyl)-5,6-dimethylbenzimidazole → Adenosylcobalamin + GMP + H+ in the cytosol. Adenosylcobalamin 5-phosphate synthase (EC 3.1.3.73), encoded by ERR2230078.contigs.RAST.CDS.1153.
- Adenosyl cobinamide + GTP → Adenosyl cobinamide phosphate + GDP + H+ in the cytosol. Adenosyl cobinamide kinase (GTP) (EC 2.7.1.156), encoded by ERR2230078.contigs.RAST.CDS.1152.
- cobalt-precorrin 8 ⇌ Cobyrinate in the cytosol. precorrin-8X methylmutase (EC 5.4.1.2), encoded by ERR2230078.contigs.RAST.CDS.1159.
- 2 S-Adenosyl-L-methionine + Coproporphyrinogen III → 2 CO2 + 2 5-Deoxyadenosine + 2 L-methionine + Protoporphyrinogen IX in the cytosol. Oxygen Independent coproporphyrinogen-III oxidase (EC 1.3.99.22), no gene assigned.
- 3 Fumarate + Protoporphyrinogen IX → Protoporphyrin + 3 Succinate in the cytosol. protoporphyrinogen oxidase (anaerobic) (EC 1.3.3.4), no gene assigned.
- ATP + Cob(I)yrinate a,c diamide + H+ → Adenosyl cobyrinate diamide + triphosphate(5-) in the cytosol. cob(I)yrinic acid a,c-diamide adenosyltransferase (EC 2.5.1.17), encoded by ERR2230078.contigs.RAST.CDS.1158.
- Adenosyl cobyrinate diamide + 4 ATP + 4 L-glutamine + 4 H2O → adenosyl-cobyric acid + 4 ADP + 4 L-glutamate + 4 H+ + 4 phosphate in the cytosol. adenosylcobyric acid synthase (glutamine-hydrolysing) (EC 6.3.5.10), encoded by ERR2230078.contigs.RAST.CDS.1157.
- adenosyl-cobyric acid + 1-Aminopropan-2-ol + ATP → Adenosyl cobinamide + ADP + H+ + phosphate in the cytosol. adenosylcobinamide-phosphate synthase (EC 6.3.1.10), encoded by ERR2230078.contigs.RAST.CDS.1155.
- adenosyl-cobyric acid + D-1-Aminopropan-2-ol O-phosphate + ATP → Adenosyl cobinamide phosphate + ADP + H+ + phosphate in the cytosol. adenosylcobinamide-phosphate synthase (EC 6.3.1.10), encoded by ERR2230078.contigs.RAST.CDS.1155.
- S-Adenosyl-L-methionine + Precorrin 3B → S-Adenosyl-L-homocysteine + 3 H+ + Precorrin 4 in the cytosol. precorrin-3B C17-methyltransferase (EC 2.1.1.131), encoded by ERR2230078.contigs.RAST.CDS.1148.
- S-Adenosyl-L-methionine + Precorrin 4 → S-Adenosyl-L-homocysteine + H+ + Precorrin 5 in the cytosol. precorrin-4 C11-methyltransferase (EC 2.1.1.133), encoded by ERR2230078.contigs.RAST.CDS.1144.
- H+ + Precorrin 8 → Hydrogenobyrinate in the cytosol. precorrin-8X methylmutase (EC 5.4.1.2), encoded by ERR2230078.contigs.RAST.CDS.1159.
- N1-(5-Phospho-alpha-D-ribosyl)-5,6-dimethylbenzimidazole + H2O → phosphate + N1-(alpha-D-ribosyl)-5,6-dimethylbenzimidazole in the cytosol. alpha-ribazole 5-phosphate phosphatase (EC 3.1.3.-), no gene assigned.
- 2 S-Adenosyl-L-methionine + Uroporphyrinogen III → 2 S-Adenosyl-L-homocysteine + dihydrosirohydrochlorin + H+ in the cytosol. uroporphyrinogen methyltransferase (EC 2.1.1.107), no gene assigned.
- S-Adenosyl-L-methionine + dihydrosirohydrochlorin → S-Adenosyl-L-homocysteine + H+ + Precorrin 3 A in the cytosol. precorrin-2 C20-methyltransferase (EC 2.1.1.130), encoded by ERR2230078.contigs.RAST.CDS.1146.
- dihydrosirohydrochlorin + NAD+ → H+ + NADH + sirohydrochlorin in the cytosol. sirohydrochlorin dehydrogenase (NAD) (EC 1.3.1.76, 2.1.1.107), no gene assigned.
- Co2+ + sirohydrochlorin → cobalt-precorrin 2 + H+ in the cytosol. sirohydrochlorin cobaltochelatase, irreversible (EC 4.99.1.3), encoded by ERR2230078.contigs.RAST.CDS.1143.
- S-Adenosyl-L-methionine + cobalt-precorrin 2 → S-Adenosyl-L-homocysteine + cobalt-precorrin 3 + H+ in the cytosol. precorrin-2 C20-methyltransferase (EC 2.1.1.130), encoded by ERR2230078.contigs.RAST.CDS.1146.
- S-Adenosyl-L-methionine + cobalt-precorrin 3 → S-Adenosyl-L-homocysteine + cobalt-precorrin 4 in the cytosol. precorrin-3B C17-methyltransferase (EC 2.1.1.131), encoded by ERR2230078.contigs.RAST.CDS.1148.
- S-Adenosyl-L-methionine + cobalt-precorrin 4 → S-Adenosyl-L-homocysteine + cobalt-precorrin 5 + H+ in the cytosol. precorrin-4 C11-methyltransferase (EC 2.1.1.133), encoded by ERR2230078.contigs.RAST.CDS.1144.
- Fe2+ + sirohydrochlorin → 3 H+ + Siroheme in the cytosol. sirohydrochlorin ferrochelatase (EC 2.1.1.107, 1.3.1.76, 4.99.1.4), no gene assigned.